L-threonine biosynthesis in Xenorhabdus cabanillasii

Class: Amino-acid biosynthesis. Proteins placed by automatic annotation (unreviewed entries).

Sub-pathway: L-threonine from L-aspartate
Step 1 of 5: aspartate kinase (EC 2.7.2.4). Genes: BDD26_0920 (A0A3D9UD53)
  L-aspartate + ATP = 4-phospho-L-aspartate + ADP [RHEA:23776]
Step 1 of 5: aspartate kinase (EC 2.7.2.4); homoserine dehydrogenase (EC 1.1.1.3). Genes: BDD26_0775 (A0A3D9UAF7), BDD26_0179 (A0A3D9UI48)
  L-aspartate + ATP = 4-phospho-L-aspartate + ADP [RHEA:23776]
  L-homoserine + NAD(+) = L-aspartate 4-semialdehyde + NADH + H(+) [RHEA:15757]
  L-homoserine + NADP(+) = L-aspartate 4-semialdehyde + NADPH + H(+) [RHEA:15761]
Step 2 of 5: aspartate-semialdehyde dehydrogenase (EC 1.2.1.11). Genes: asd (BDD26_0051, A0A3D9UCB9)
  L-aspartate 4-semialdehyde + phosphate + NADP(+) = 4-phospho-L-aspartate + NADPH + H(+) [RHEA:24284]
Step 4 of 5: homoserine kinase (EC 2.7.1.39). Genes: thrB (BDD26_0774, A0A3D9UA74)
  L-homoserine + ATP = O-phospho-L-homoserine + ADP + H(+) [RHEA:13985]
Step 5 of 5: threonine synthase (EC 4.2.3.1). Genes: BDD26_0773 (A0A3D9UHR0)
  O-phospho-L-homoserine + H2O = L-threonine + phosphate [RHEA:10840]
